MapMan bin: Lipid metabolism > fatty acid biosynthesis > mitochondrial fatty acid synthase (mtFAS) system
Species: Utricularia gibba
Database: MapMan bin assignment (PLAZA 5.0)
Identifier: 5.1.5
Parent bin: Lipid metabolism > fatty acid biosynthesis
Child terms with annotated genes: Lipid metabolism > fatty acid biosynthesis > mitochondrial fatty acid synthase (mtFAS) system > acyl carrier protein (mtACP) (3); Lipid metabolism > fatty acid biosynthesis > mitochondrial fatty acid synthase (mtFAS) system > phosphopantetheinyl transferase (mtPPT) (1); Lipid metabolism > fatty acid biosynthesis > mitochondrial fatty acid synthase (mtFAS) system > malonyl-CoA synthetase (mtMCS) (1); Lipid metabolism > fatty acid biosynthesis > mitochondrial fatty acid synthase (mtFAS) system > malonyl-CoA:ACP transacylase (MCAT) (1); Lipid metabolism > fatty acid biosynthesis > mitochondrial fatty acid synthase (mtFAS) system > ketoacyl-ACP synthase (mtKAS) (1); Lipid metabolism > fatty acid biosynthesis > mitochondrial fatty acid synthase (mtFAS) system > hydroxyacyl-ACP dehydratase (mtHD) (1); Lipid metabolism > fatty acid biosynthesis > mitochondrial fatty acid synthase (mtFAS) system > enoyl-ACP reductase (mtER) (1)

Lipid metabolism > fatty acid biosynthesis > mitochondrial fatty acid synthase (mtFAS) system > acyl carrier protein (mtACP) (3):
unitig_26.g8861, unitig_26.g9575, unitig_750.g28404

Lipid metabolism > fatty acid biosynthesis > mitochondrial fatty acid synthase (mtFAS) system > phosphopantetheinyl transferase (mtPPT) (1):
unitig_748.g8118

Lipid metabolism > fatty acid biosynthesis > mitochondrial fatty acid synthase (mtFAS) system > malonyl-CoA synthetase (mtMCS) (1):
unitig_748.g7432

Lipid metabolism > fatty acid biosynthesis > mitochondrial fatty acid synthase (mtFAS) system > malonyl-CoA:ACP transacylase (MCAT) (1):
- unitig_60.g25555

Lipid metabolism > fatty acid biosynthesis > mitochondrial fatty acid synthase (mtFAS) system > ketoacyl-ACP synthase (mtKAS) (1):
unitig_85.g27432

Lipid metabolism > fatty acid biosynthesis > mitochondrial fatty acid synthase (mtFAS) system > hydroxyacyl-ACP dehydratase (mtHD) (1):
- unitig_699.g19262

Lipid metabolism > fatty acid biosynthesis > mitochondrial fatty acid synthase (mtFAS) system > enoyl-ACP reductase (mtER) (1):
unitig_736.g22424
